# Thiamine metabolism - Methylobacter arcticus
KEGG pathway maac00730
Organism: Methylobacter arcticus (Prokaryotes > Bacteria > other Gammaproteobacteria > Methylobacter)
The steps and any description are KEGG's general ones. This genome's genes are matched to them by orthology.
Only part of this genome's gene assignments is listed here.
Class: Metabolism > Metabolism of cofactors and vitamins

[Reactions]
  Thiamin monophosphate => Thiamin diphosphate. ATP + Thiamin monophosphate <=> ADP + Thiamin diphosphate (R00617, EC 2.7.4.16). Catalysed by thiamine-monophosphate kinase: thiL (ABXJ76_12130).
